A KEGG organism pathway
Organism: Actinopolyspora erythraea (Prokaryotes > Bacteria > Actinomycetota > Actinopolyspora)
Projected from a reference pathway through KEGG orthologs, so not all of it need apply to this organism.
Only part of this genome's gene assignments is listed here.

[Interactions and regulation (reference wiring, genes placed by orthology)]
* CDG81_10460 [penP] inhibits beta-Lactam antibiotics.
* beta-Lactam antibiotics indirectly activates CDG81_18585 [oppA] group (CDG81_18585 [oppA], CDG81_18580 [oppB], CDG81_18575 [oppC], CDG81_18570 [oppD], CDG81_18565 [oppF]).
* CDG81_18585 [oppA] group indirectly activates CDG81_01400 [nagZ].

[Genes]
* CDG81_01400: beta-N-acetylhexosaminidase [K01207; EC 3.2.1.52]
* CDG81_18565: ABC transporter ATP-binding protein [K10823]
* CDG81_18585: ABC transporter substrate-binding protein [K15580]
* CDG81_18580: ABC transporter permease [K15581]
* CDG81_18575: ABC transporter permease [K15582]
* CDG81_18570: ABC transporter ATP-binding protein [K15583]
* CDG81_10460: class A beta-lactamase [K17836; EC 3.5.2.6]

The pathway described above: beta-Lactam resistance - Actinopolyspora erythraea
KEGG pathway aey01501
Class: Human Diseases > Drug resistance: antimicrobial

The beta-lactam antibiotics are the most widely used group of antibiotics, which exert their effect by interfering with the structural crosslinking of peptidoglycans in bacterial cell walls. Over the past decades, a rapid increase in the number of beta-lactam-resistant clinical isolates is observed. Bacterial resistance to beta-lactam antibiotics can be achieved by any of the following strategies: producing inactivating enzymes called beta-lactamases, altering the beta-lactam targets of penicillin-binding proteins (PBPs), reducing transport of beta-lactams into the periplasmic space via changes in porins, and using the mechanisms for exclusion of beta-lactams by way of efflux pumps. Resistance may result from intrinsic properties of organisms, through gene mutations, and through plasmid- and transposon-specified genes.
